Alpha-ribazole biosynthesis in Priestia aryabhattai

Class: Nucleoside biosynthesis. Proteins placed by automatic annotation (unreviewed entries).

Sub-pathway: alpha-ribazole from 5,6-dimethylbenzimidazole
Step 1 of 2: nicotinate-nucleotide--dimethylbenzimidazole phosphoribosyltransferase (EC 2.4.2.21). Genes: cobT (HNP21_000683, A0A7W3RD80)
  5,6-dimethylbenzimidazole + nicotinate beta-D-ribonucleotide = alpha-ribazole 5'-phosphate + nicotinate + H(+) [RHEA:11196]
